A KEGG organism pathway
Organism: Gavialis gangeticus (Gharial) (Eukaryotes > Animals > Reptiles > Crocodylia)
Genes are placed on KEGG's reference pathway by orthology. The organism may not use every step.

Genes:
- GTF2A1L (109296747): TFIIA-alpha and beta-like factor [K03122]
- GTF2A2 (109288678): transcription initiation factor IIA subunit 2 [K03123]
- GTF2B (109286814): transcription initiation factor IIB [K03124]
- TBPL2 (109298372): TATA box-binding protein-like protein 2 [K03120]
- TBPL1 (109299748): TATA box-binding protein-like protein 1 [K03120]
- TBP (109304616): TATA-box-binding protein [K03120]
- TAF1 (109300550): transcription initiation factor TFIID subunit 1 [K03125; EC 2.3.1.48, 2.7.11.1]
- TAF2 (109305158): transcription initiation factor TFIID subunit 2 isoform X1 [K03128]
- TAF7L (109300535): transcription initiation factor TFIID subunit 7-like [K03132]
- TAF8 (109295395): transcription initiation factor TFIID subunit 8 isoform X1 [K14649]
- TAF3 (109292231): transcription initiation factor TFIID subunit 3 [K14650]
- TAF5 (109287188): transcription initiation factor TFIID subunit 5 [K03130]
- TAF5L (109304712): TAF5-like RNA polymerase II p300/CBP-associated factor-associated factor 65 kDa subunit 5L [K03130]
- 109289519: transcription initiation factor TFIID subunit 4-like [K03129]
- TAF4 (109292622): transcription initiation factor TFIID subunit 4 [K03129]
- TAF4B (109298669): transcription initiation factor TFIID subunit 4B [K03129]
- TAF12 (109293999): transcription initiation factor TFIID subunit 12 [K03126]
- 109300483: transcription initiation factor TFIID subunit 9-like [K14535]
- TAF11 (109295351): transcription initiation factor TFIID subunit 11 [K03135]
- TAF13 (109304568): transcription initiation factor TFIID subunit 13 [K03127]
- TAF15 (109293513): TATA-binding protein-associated factor 2N [K14651]
- 109304163: general transcription factor IIE subunit 1-like [K03136]
- GTF2E1 (109304368): general transcription factor IIE subunit 1 [K03136]
- GTF2E2 (109297153): transcription initiation factor IIE subunit beta [K03137]
- GTF2F2 (109302835): general transcription factor IIF subunit 2 [K03139; EC 5.6.2.-]
- GTF2H1 (109299144): general transcription factor IIH subunit 1 [K03141]
- 109297289: general transcription factor IIH subunit 2 [K03142]
- GTF2H3 (109290510): general transcription factor IIH subunit 3 [K03143]
- ERCC3 (109301454): TFIIH basal transcription factor complex helicase XPB subunit [K10843; EC 5.6.2.4]
- GTF2H5 (109304529): general transcription factor IIH subunit 5 [K10845]
- CDK7 (109297746): cyclin-dependent kinase 7 [K02202; EC 2.7.11.22, 2.7.11.23]
- MNAT1 (109298340): CDK-activating kinase assembly factor MAT1 [K10842]
- CCNH (109297260): cyclin-H [K06634]
- GTF2I (109293461): general transcription factor II-I isoform X1 [K03121]

This pathway is Basal transcription factors - Gavialis gangeticus (Gharial).
KEGG pathway ggn03022
Class: Genetic Information Processing > Transcription

Related pathways:
- RNA polymerase; Nucleotide excision repair
